Organism: Methylovulum psychrotolerans. Proteins placed by automatic annotation (unreviewed entries).

Sub-pathway: prephenate from chorismate
Step 1 of 1: chorismate mutase (EC 5.4.99.5); prephenate dehydratase (EC 4.2.1.51). Genes: pheA (AADEFJLK_03862, A0A1Z4C5I8)
  chorismate = prephenate [RHEA:13897]
  prephenate + H(+) = 3-phenylpyruvate + CO2 + H2O [RHEA:21648]

Not placed at a step:
Other members. Genes: AADEFJLK_03875 (A0A2S5CHK9)

Pathway: prephenate biosynthesis (metabolic intermediate biosynthesis) in Methylovulum psychrotolerans.
